GMP biosynthesis in SAR86 cluster bacterium SAR86E

Class: Purine metabolism. Proteins placed by automatic annotation (unreviewed entries).

Sub-pathway: GMP from XMP (L-Gln route)
Step 1 of 1: GMP synthase (glutamine-hydrolyzing) (EC 6.3.5.2). Genes: guaA (B273_0571, K6H094)
  XMP + L-glutamine + ATP + H2O = GMP + L-glutamate + AMP + diphosphate + 2 H(+) [RHEA:11680]
